A KEGG organism pathway
Organism: Amycolatopsis mongoliensis (Prokaryotes > Bacteria > Actinomycetota > Amycolatopsis)
Genes are placed on KEGG's reference pathway by orthology. The organism may not use every step.

Reactions:
  UDP-glucose <=> UDP-glucuronate. UDP-glucose + H2O + 2 NAD+ <=> UDP-glucuronate + 2 NADH + 2 H+ (R00286, EC 1.1.1.22). Catalysed by UDPglucose 6-dehydrogenase: QRX60_10965.
  Xylitol <=> D-Xylulose. Xylitol + NAD+ <=> D-Xylulose + NADH + H+ (R01896, EC 1.1.1.14). Catalysed by L-iditol 2-dehydrogenase: QRX60_43800.
  D-Xylulose <=> D-Xylulose 5-phosphate. ATP + D-Xylulose <=> ADP + D-Xylulose 5-phosphate (R01639, EC 2.7.1.17). Catalysed by xylulokinase: xylB (QRX60_07625), QRX60_21270.
  Pectin => Pectate. Pectin + n H2O <=> n Methanol + Pectate (R02362, EC 3.1.1.11). Catalysed by pectinesterase: QRX60_36390.
  D-Glucose 1-phosphate => UDP-glucose. UTP + D-Glucose 1-phosphate <=> Diphosphate + UDP-glucose (R00289, EC 2.7.7.9). Catalysed by UTP--glucose-1-phosphate uridylyltransferase: QRX60_17955.
  D-Fructuronate <=> D-Mannonate. D-Mannonate + NAD+ <=> D-Fructuronate + NADH + H+ (R02454, EC 1.1.1.57). Catalysed by fructuronate reductase: QRX60_43805, QRX60_44125.
  D-Mannonate <=> 2-Dehydro-3-deoxy-D-gluconate. D-Mannonate <=> 2-Dehydro-3-deoxy-D-gluconate + H2O (R05606, EC 4.2.1.8). Catalysed by mannonate dehydratase: QRX60_43810, QRX60_44135.
  L-Xylulose <=> L-Xylulose 1-phosphate. ATP + L-Xylulose <=> ADP + L-Xylulose 1-phosphate (R01902, EC 2.7.1.5). Catalysed by rhamnulokinase: QRX60_37065.
  L-Xylulose <=> L-Lyxose (R01906, EC 5.3.1.-). Catalysed by L-rhamnose isomerase / sugar isomerase: rhaI (QRX60_37050).
  D-Xylonate <=> 2-Dehydro-3-deoxy-D-xylonate. D-Xylonate <=> 2-Dehydro-3-deoxy-D-xylonate + H2O (R02429, EC 4.2.1.82). Catalysed by xylonate dehydratase: QRX60_40205.
  2-Dehydro-3-deoxy-D-xylonate => 2,5-Dioxopentanoate. 2-Dehydro-3-deoxy-D-xylonate <=> 2,5-Dioxopentanoate + H2O (R09186, EC 4.2.1.141). Catalysed by 2-dehydro-3-deoxy-D-arabinonate dehydratase: QRX60_43380, QRX60_45400.
  D-Xylose <=> D-Xylulose (R01432, EC 5.3.1.5). Catalysed by xylose isomerase: xylA (QRX60_50615).
  Xylitol => D-Xylose. Xylitol + Oxygen <=> D-Xylose + Hydrogen peroxide (R07152, EC 1.1.3.41). Catalysed by alditol oxidase: QRX60_36325.
  Links 2-Dehydro-3-deoxy-L-galactonate and (4S)-4,6-Dihydroxy-2,5-dioxohexanoate. 2-Dehydro-3-deoxy-L-galactonate + NAD+ <=> (4S)-4,6-Dihydroxy-2,5-dioxohexanoate + NADH + H+ (R11035, EC 1.1.1.389). Catalysed by 2-dehydro-3-deoxy-L-galactonate 5-dehydrogenase: QRX60_44565.
  Pectate => 4-(4-Deoxy-alpha-D-gluc-4-enuronosyl)-D-galacturonate. Pectate <=> 4-(4-Deoxy-alpha-D-gluc-4-enuronosyl)-D-galacturonate + Pectate (R02361, EC 4.2.2.2). Catalysed by pectate lyase: QRX60_36335, QRX60_36380; pectate lyase: QRX60_36385.
  2-Dehydro-3-deoxy-D-gluconate <=> (4S)-4,6-Dihydroxy-2,5-dioxohexanoate. 2-Dehydro-3-deoxy-D-gluconate + NAD+ <=> (4S)-4,6-Dihydroxy-2,5-dioxohexanoate + NADH + H+ (R01542, EC 1.1.1.127). Catalysed by 2-dehydro-3-deoxy-D-gluconate 5-dehydrogenase: QRX60_44560.
  D-Ribulose 5-phosphate <=> D-Xylulose 5-phosphate (R01529, EC 5.1.3.1). Catalysed by ribulose-phosphate 3-epimerase: rpe (QRX60_27755).
  D-Ribulose <=> D-Ribulose 5-phosphate. ATP + D-Ribulose <=> ADP + D-Ribulose 5-phosphate (R01526, EC 2.7.1.16). Catalysed by L-ribulokinase: araB (QRX60_36180).
  D-Ribulose 1-phosphate <=> Glycerone phosphate + Glycolaldehyde (R12696, EC 4.1.2.17). Catalysed by L-fuculose-phosphate aldolase: QRX60_14915, QRX60_34420.
  L-Arabinose <=> L-Ribulose (R01761, EC 5.3.1.4). Catalysed by L-arabinose isomerase: araA (QRX60_36190), QRX60_37060.
  L-Ribulose <=> L-Ribulose 5-phosphate. ATP + L-Ribulose <=> ADP + L-Ribulose 5-phosphate (R02439, EC 2.7.1.16). Catalysed by L-ribulokinase: araB.
  L-Ribulose 5-phosphate <=> D-Xylulose 5-phosphate (R05850, EC 5.1.3.4). Catalysed by L-ribulose-5-phosphate 4-epimerase: QRX60_36185.

The pathway described above: Pentose and glucuronate interconversions - Amycolatopsis mongoliensis
KEGG pathway amog00040
Class: Metabolism > Carbohydrate metabolism
